L-methionine biosynthesis via salvage pathway in Pelagivirga sediminicola

Class: Amino-acid biosynthesis. Proteins placed by automatic annotation (unreviewed entries).

Sub-pathway: S-methyl-5-thio-alpha-D-ribose 1-phosphate from S-methyl-5'-thioadenosine (phosphorylase route)
Step 1 of 1: S-methyl-5'-thioadenosine phosphorylase (EC 2.4.2.28). Genes: mtnP (DC366_09435, A0A2T7G7N5)
  S-methyl-5'-thioadenosine + phosphate = 5-(methylsulfanyl)-alpha-D-ribose 1-phosphate + adenine [RHEA:11852]
